AGORA2 Desulfovibrio desulfuricans subsp desulfuricans str G20: NAD metabolism
Organism: Desulfovibrio desulfuricans subsp desulfuricans str G20
14 reactions and 12 genes.

- L-aspartate + H2O + O2 -> Hydrogen peroxide + Ammonium + Oxaloacetate in the cytosol. L-aspartate oxidase (EC 1.4.3.16), encoded by DDE_RS08345.
- L-aspartate + Fumarate -> H+ + Iminoaspartate + Succinate in the cytosol. L-aspartate oxidase (EC 1.4.3.16), no gene assigned.
- Dihydroxyacetone phosphate + Iminoaspartate -> 2 H2O + phosphate + quinolinate(2-) in the cytosol. quinolinate synthase (EC 4.1.99.-), encoded by 207559.7.1816.peg.
- 2 H+ + 5-Phospho-alpha-D-ribose 1-diphosphate + quinolinate(2-) -> CO2 + Nicotinate D-ribonucleotide + Diphosphate in the cytosol. Nicotinate-Nucleotide Diphosphorylase (Carboxylating) (EC 2.4.2.19), encoded by 207559.7.1817.peg.
- ATP + H+ + Nicotinate D-ribonucleotide -> Deamino-NAD+ + Diphosphate in the cytosol. Nicotinate-Nucleotide Adenylyltransferase (EC 2.7.7.1, 2.7.7.18), encoded by 207559.7.1627.peg.
- ATP + Deamino-NAD+ + Ammonium -> AMP + H+ + NAD+ + Diphosphate in the cytosol. NAD synthase (nh3) (EC 6.3.1.5, 6.3.5.1), encoded by 207559.7.2068.peg.
- ATP + Deamino-NAD+ + L-glutamine + H2O -> AMP + L-glutamate + H+ + NAD+ + Diphosphate in the cytosol. NAD Synthase (Glutamine-Hydrolysing) (EC 6.3.5.1), encoded by DDE_RS09620.
- 5,6-Dimethylbenzimidazole + Nicotinate D-ribonucleotide -> N1-(5-Phospho-alpha-D-ribosyl)-5,6-dimethylbenzimidazole + H+ + Nicotinate in the cytosol. Nicotinate-nucleotide dimethylbenzimidazole phosphoribosyltransferase (EC 2.4.2.21), encoded by DDE_RS17295.
- H+ + Nicotinate + alpha-D-Ribose 1-phosphate <-> Nicotinate D-ribonucleoside + phosphate in the cytosol. nucleotide phosphatase (EC 2.4.2.1), encoded by DDE_RS16825 or DDE_RS06950.
- H2O + Nicotinate D-ribonucleotide -> Nicotinate D-ribonucleoside + phosphate in the cytosol. Nicotinate D-Ribonucleotide Phosphohydrolase (EC 3.1.3.-, 3.1.3.5), encoded by DDE_RS03535.
- L-aspartate + O2 -> Hydrogen peroxide + H+ + Iminoaspartate in the cytosol. L-aspartate oxidase (EC 1.4.3.16), encoded by 207559.7.1815.peg.
- ATP + NAD+ -> ADP + H+ + NADP+ in the cytosol. NAD Kinase (EC 2.7.1.23), encoded by DDE_RS12060.
- dTTP + NAD+ -> dTDP + H+ + NADP+ in the cytosol. NAD kinase (dTTP) (EC 2.7.1.23), encoded by DDE_RS12060.
- phosphate + N-Ribosylnicotinamide <-> H+ + Nicotinamide + alpha-D-Ribose 1-phosphate in the cytosol. Purine-Nucleoside Phosphorylase (EC 2.4.2.-, 2.4.2.1), encoded by DDE_RS16825 or DDE_RS06950.